CMP-3-deoxy-D-manno-octulosonate biosynthesis in Salinimonas sediminis

Class: Nucleotide-sugar biosynthesis. Proteins placed by automatic annotation (unreviewed entries).

Sub-pathway: CMP-3-deoxy-D-manno-octulosonate from 3-deoxy-D-manno-octulosonate and CTP
Step 1 of 1: 3-deoxy-manno-octulosonate cytidylyltransferase (EC 2.7.7.38). Genes: kdsB (D0Y50_08870, A0A346NLR0)
  3-deoxy-alpha-D-manno-oct-2-ulosonate + CTP = CMP-3-deoxy-beta-D-manno-octulosonate + diphosphate [RHEA:23448]
